Gut microbiome atlas model msp_0413: Nitrotoluene degradation
Organism: unclassified Phascolarctobacterium (metagenomic species pangenome msp_0413)
3 reactions.
The model file names no subsystems; reactions are grouped by the subsystem or pathway that their identifiers have in BiGG, VMH, KEGG or MetaCyc, so a group may be only a fragment of its pathway.

reaction | equation | compartment | EC | gene rule | PMID
rxn07804 | 2 NADPH + 2 H+ + Trinitrotoluene -> H2O + 2 NADP + 4-Hydroxylamino-2,6-dinitrotoluene | cytosol | 1.-.-.- | - | -
rxn07807 | 2 NADH + 2 H+ + Trinitrotoluene -> H2O + 2 NAD + 4-Hydroxylamino-2,6-dinitrotoluene | cytosol | 1.-.-.- | - | -
rxn07832 | 2 NADH + 2 H+ + Trinitrotoluene <-> H2O + 2 NAD + 2-Hydroxylamino-4,6-dinitrotoluene | cytosol | 1.-.-.- | - | -